Polypeptide chain elongation in Rhodopirellula bahusiensis

Class: Protein biosynthesis. Proteins placed by automatic annotation (unreviewed entries).

Other members. Genes: efp (CEE69_28610, A0A2G1VYW3)
